Pyruvate metabolism in Pseudoflavonifractor capillosus ERR1022447
Subsystem of AGORA2 Pseudoflavonifractor capillosus ERR1022447, a genome-scale metabolic model of Pseudoflavonifractor capillosus ERR1022447, version 2.01. It holds 14 reactions and 26 genes.
Reactions are grouped by the subsystem they have in other AGORA2 strains.

1. aldehyde dehydrogenase (aminoacetaldehyde, nad[c]) (AACGLYDH), EC 1.2.1.3
   Aminoacetaldehyde + Water + Nicotinamide adenine dinucleotide ⇌ Glycine + 2 proton + Nicotinamide adenine dinucleotide - reduced  (cytoplasm)
   Genes: ERR1022447.contigs.RAST.CDS.1372 or ERR1022447.contigs.RAST.CDS.2541
   MetaNetX MNXR27865

2. acetaldehyde dehydrogenase (acetylating) (ACALD), EC 1.2.1.10
   Acetaldehyde + Coenzyme A + Nicotinamide adenine dinucleotide ⇌ Acetyl-CoA + proton + Nicotinamide adenine dinucleotide - reduced  (cytoplasm)
   Genes: ERR1022447.contigs.RAST.CDS.2042 or ERR1022447.contigs.RAST.CDS.2945 or ERR1022447.contigs.RAST.CDS.866 or ERR1022447.contigs.RAST.CDS.2037 or ERR1022447.contigs.RAST.CDS.3160
   MetaNetX MNXR353

3. Acetyl-CoA:carbon-dioxide ligase (ADP-forming) (ACCOACL), EC 6.4.1.2
   Acetyl-CoA + Carboxybiotin-carboxyl-carrier protein → Holocarboxylase (biotin covalent bound to Lys residue of apoC) + Malonyl-CoA  (cytoplasm)
   Genes: ERR1022447.contigs.RAST.CDS.1748 and ERR1022447.contigs.RAST.CDS.1747
   MetaNetX MNXR48676

4. Pyruvate-flavodoxin oxidoreductase (EC 1.2.7.-) (POR4), EC 1.2.7.1
   Acetyl-CoA + Carbon dioxide + Reduced ferredoxin ⇌ Coenzyme A + Oxidized ferredoxin + proton + Pyruvate  (cytoplasm)
   Genes: ERR1022447.contigs.RAST.CDS.1351
   MetaNetX MNXR84837

5. pyruvate formate lyase (PFL), EC 2.3.1.54
   Coenzyme A + Pyruvate → Acetyl-CoA + Formate  (cytoplasm)
   Genes: ERR1022447.contigs.RAST.CDS.4046 or ERR1022447.contigs.RAST.CDS.1253 or ERR1022447.contigs.RAST.CDS.1252 or ERR1022447.contigs.RAST.CDS.1254 or ERR1022447.contigs.RAST.CDS.4045
   MetaNetX MNXR4175

6. phosphotransacetylase (PTAr), EC 2.3.1.8
   Acetyl-CoA + hydrogenphosphate ⇌ Acetyl phosphate + Coenzyme A  (cytoplasm)
   Genes: ERR1022447.contigs.RAST.CDS.1597
   MetaNetX MNXR4502

7. acetate kinase (ACKr), EC 2.7.2.1
   Acetate + ATP ⇌ Acetyl phosphate + ADP  (cytoplasm)
   Genes: ERR1022447.contigs.RAST.CDS.2713
   MetaNetX MNXR390

8. acylphosphatase (2) (ACYP_2), EC 3.6.1.7
   Acetyl phosphate + Water → Acetate + proton + hydrogenphosphate  (cytoplasm)
   Genes: ERR1022447.contigs.RAST.CDS.938
   MetaNetX MNXR461

9. alcohol dehydrogenase (glycerol) (ALCD19), EC 1.1.1.1
   D-Glyceraldehyde + proton + Nicotinamide adenine dinucleotide - reduced ⇌ Glycerol + Nicotinamide adenine dinucleotide  (cytoplasm)
   Genes: ERR1022447.contigs.RAST.CDS.3153 or ERR1022447.contigs.RAST.CDS.2945 or ERR1022447.contigs.RAST.CDS.876 or ERR1022447.contigs.RAST.CDS.3160 or ERR1022447.contigs.RAST.CDS.2037
   MetaNetX MNXR68334

10. alcohol dehydrogenase (butanol) (ALCD4), EC 1.1.1.-
   butanol + Nicotinamide adenine dinucleotide ⇌ Butanal + proton + Nicotinamide adenine dinucleotide - reduced  (cytoplasm)
   Genes: unknown gene and ERR1022447.contigs.RAST.CDS.3436
   MetaNetX MNXR15352

11. Malic Enzyme (NADP) (ME2), EC 1.1.1.40
   L-malate + Nicotinamide adenine dinucleotide phosphate → Carbon dioxide + Nicotinamide adenine dinucleotide phosphate - reduced + Pyruvate  (cytoplasm)
   Genes: ERR1022447.contigs.RAST.CDS.1923
   Rhea 18256; KEGG R00216; MetaNetX MNXR101443

12. Methylglyoxal Synthase (MGSA), EC 4.2.3.3
   Dihydroxyacetone phosphate → methylglyoxal + hydrogenphosphate  (cytoplasm)
   Genes: ERR1022447.contigs.RAST.CDS.678 or ERR1022447.contigs.RAST.CDS.1552
   Rhea 17940; KEGG R01016; MetaNetX MNXR101551

13. Lactoylglutathione Lyase (LGTHL), EC 4.4.1.5
   Reduced glutathione + methylglyoxal → (R)-S-lactoylglutathionate(1-)  (cytoplasm)
   Genes: ERR1022447.contigs.RAST.CDS.1009
   Rhea 19072; KEGG R02530; MetaNetX MNXR100355

14. Hydroxyacylglutathione Hydrolase (GLYOX), EC 3.1.2.6
   Water + (R)-S-lactoylglutathionate(1-) → Reduced glutathione + proton + D-lactate  (cytoplasm)
   Genes: ERR1022447.contigs.RAST.CDS.3641
   Rhea 25248; KEGG R01736; MetaNetX MNXR100353

Genes: ERR1022447.contigs.RAST.CDS.1372, ERR1022447.contigs.RAST.CDS.2541, ERR1022447.contigs.RAST.CDS.2042, ERR1022447.contigs.RAST.CDS.2945, ERR1022447.contigs.RAST.CDS.866, ERR1022447.contigs.RAST.CDS.2037, ERR1022447.contigs.RAST.CDS.3160, ERR1022447.contigs.RAST.CDS.1748, ERR1022447.contigs.RAST.CDS.1747, ERR1022447.contigs.RAST.CDS.2713, ERR1022447.contigs.RAST.CDS.938, ERR1022447.contigs.RAST.CDS.3153, ERR1022447.contigs.RAST.CDS.876, ERR1022447.contigs.RAST.CDS.3436, ERR1022447.contigs.RAST.CDS.3641, ERR1022447.contigs.RAST.CDS.1009, ERR1022447.contigs.RAST.CDS.1923, ERR1022447.contigs.RAST.CDS.678, ERR1022447.contigs.RAST.CDS.1552, ERR1022447.contigs.RAST.CDS.4046, ERR1022447.contigs.RAST.CDS.1253, ERR1022447.contigs.RAST.CDS.1252, ERR1022447.contigs.RAST.CDS.1254, ERR1022447.contigs.RAST.CDS.4045, ERR1022447.contigs.RAST.CDS.1351, ERR1022447.contigs.RAST.CDS.1597